Diabetic cardiomyopathy - Piliocolobus tephrosceles (Ugandan red Colobus)
KEGG pathway pteh05415
Organism: Piliocolobus tephrosceles (Ugandan red Colobus) (Eukaryotes > Animals > Mammals > Primates)
Projected from a reference pathway through KEGG orthologs, so not all of it need apply to this organism.
Class: Human Diseases > Cardiovascular disease

Diabetic cardiomyopathy has been defined as left ventricular dysfunction that occurs among patients with diabetes mellitus independent of a recognized cause such as coronary artery disease or hypertension. The pathogenesis of diabetic cardiomyopathy broadly involves hyperglycemia, increased circulating fatty acids, and insulin resistance contributing to reactive oxygen species (ROS) generation, mitochondrial dysfunction, impaired calcium metabolism, Renin-Angiotensin System (RAS) activation, and altered substrate metabolism. These effects result in cardiac fibrosis, hypertrophy, cardiomyocyte death, contractile dysfunction, endothelial cell damage and eventually heart failure. In the process of cardiac fibrosis, cardiac fibroblasts are the final effector cell.

[Interactions and regulation (reference wiring, genes placed by orthology)]
- UDP-N-acetyl-alpha-D-glucosamine activates CAMK2G group (CAMK2G, CAMK2D, CAMK2B, CAMK2A), TNNI3 and PLN.
- UDP-N-acetyl-alpha-D-glucosamine inhibits 111541933 [SP1].
- CAMK2G group activates RYR2.
- 111541933 [SP1] indirectly activates ATP2A3/ATP2A1/ATP2A2.
- PRKCB indirectly activates NFKB1/RELA.
- NFKB1/RELA induces expression of MMP2/MMP9, COL1A1/COL1A2/COL3A1 and TGFB1/TGFB2/TGFB3.
- NFKB1/RELA indirectly activates AGT, REN and CMA1.
- [Protein]-N(epsilon)-(carboxymethyl)lysine/[Protein]-N(epsilon)-(carboxyethyl)lysine/[Protein]-pyrraline indirectly activates NFKB1/RELA.
- [Protein]-N(epsilon)-(carboxymethyl)lysine/[Protein]-N(epsilon)-(carboxyethyl)lysine/[Protein]-pyrraline activates AGER.
- AGER indirectly activates MAPK12 group (MAPK12, MAPK14, MAPK13, MAPK11), the complex of CYBB + CYBA + NCF1 + NCF2 + RAC1/RAC2 + NCF4, NFKB1/RELA and MAPK10/MAPK9/MAPK8.
- REN activates Angiotensin I.
- Hydrogen peroxide/Superoxide indirectly activates NFKB1/RELA.
- CMA1 activates Angiotensin II.
- AGTR1 indirectly activates the complex of CYBB + CYBA + NCF1 + NCF2 + RAC1/RAC2 + NCF4.
- Fatty acid activates PPARA.
- PPARA induces expression of CPT1B, PDK3/PDK2/PDK4 and CD36.
- INS activates INSR.
- INSR activates IRS1 by phosphorylation.
- IRS1 has lost its interaction with PIK3CA group (PIK3CA, PIK3CB, PIK3CD, PIK3R1, PIK3R3, PIK3R2).
- PIK3CA group has lost its interaction with Phosphatidylinositol-3,4,5-trisphosphate.
- Phosphatidylinositol-3,4,5-trisphosphate activates AKT1/AKT3/AKT2.
- AKT1/AKT3/AKT2 indirectly activates MTOR.
- AKT1/AKT3/AKT2 activates TBC1D4 by phosphorylation.
- AKT1/AKT3/AKT2 has lost its interaction with GSK3B.
- GSK3B inhibits GYS1/GYS2 by phosphorylation.
- GYS1/GYS2 activates Starch.
- PTEN inhibits Phosphatidylinositol-3,4,5-trisphosphate by dephosphorylation.
- N-Acylsphingosine activates PRKCA/PRKCD, PTPA, PPP1CA/PPP1CC/PPP1CB, CTSD and PRKCZ.
- PRKCA/PRKCD inhibits IRS1 by phosphorylation.
- PDK3/PDK2/PDK4 inhibits PDHA2 group (PDHA2, PDHB, 111531707 [PDHA], 111533570 [PDHA]).
- Hydrogen peroxide activates VDAC1 group (VDAC1, VDAC2, VDAC3, SLC25A5, SLC25A31, SLC25A4, PPIF, 113219721 [SLC25A4S], 113219722 [SLC25A4S], 113220622 [SLC25A4S], 113225207 [SLC25A4S]).
- Hydrogen peroxide/Superoxide indirectly activates PRKCA/PRKCB/PRKCG.
- PRKCA/PRKCB/PRKCG indirectly inhibits NOS3.
- NOS3 activates Nitric oxide.
- UDP-N-acetyl-alpha-D-glucosamine inhibits NOS3.
- PARP1 inhibits GAPDH/111542161 [GAPDH].
- TGFB1/TGFB2/TGFB3 activates TGFBR1/TGFBR2.
- TGFBR1/TGFBR2 activates SMAD2/SMAD3.
- SMAD2/SMAD3 induces expression of TGFB1/TGFB2/TGFB3, COL1A1/COL1A2/COL3A1 and MMP2/MMP9.
- ACE/111527592 [ACE] activates Angiotensin II.
- Angiotensin II activates AGTR1.
- AGTR1 indirectly activates PLCB3 group (PLCB3, PLCB2, PLCB4, PLCB1).
- D-Glucose indirectly activates PRKCB.
- PRKCB indirectly activates TGFB1/TGFB2/TGFB3, COL1A1/COL1A2/COL3A1 and MMP2/MMP9.
- Diacylglycerol activates PLCB3 group and PRKCB.
- GSR has lost its interaction with Glutathione.

[Genes]
- 111542161: glyceraldehyde-3-phosphate dehydrogenase-like isoform X1 [K00134; EC 1.2.1.12]
- GAPDH (111555891): glyceraldehyde-3-phosphate dehydrogenase isoform X1 [K00134; EC 1.2.1.12]
- PDHA2 (111527142): pyruvate dehydrogenase E1 component subunit alpha, testis-specific form, mitochondrial isoform X1 [K00161; EC 1.2.4.1]
- 111531707: pyruvate dehydrogenase E1 component subunit alpha, somatic form, mitochondrial [K00161; EC 1.2.4.1]
- 111533570: uncharacterized protein LOC111533570 [K00161; EC 1.2.4.1]
- PDHB (111534045): pyruvate dehydrogenase E1 component subunit beta, mitochondrial [K00162; EC 1.2.4.1]
- 111527218: succinate dehydrogenase [ubiquinone] flavoprotein subunit, mitochondrial-like [K00234; EC 1.3.5.1]
- 111552720: succinate dehydrogenase [ubiquinone] flavoprotein subunit, mitochondrial-like [K00234; EC 1.3.5.1]
- 113223448: succinate dehydrogenase [ubiquinone] flavoprotein subunit, mitochondrial-like isoform X1 [K00234; EC 1.3.5.1]
- 113223449: succinate dehydrogenase [ubiquinone] flavoprotein subunit, mitochondrial-like isoform X1 [K00234; EC 1.3.5.1]
- SDHB (111547766): succinate dehydrogenase [ubiquinone] iron-sulfur subunit, mitochondrial [K00235; EC 1.3.5.1]
- 111521178: succinate dehydrogenase cytochrome b560 subunit, mitochondrial isoform X1 [K00236]
- SDHC (111543913): succinate dehydrogenase cytochrome b560 subunit, mitochondrial [K00236]
- SDHD (111540134): succinate dehydrogenase [ubiquinone] cytochrome b small subunit, mitochondrial isoform X1 [K00237]
- GSR (111544179): glutathione reductase, mitochondrial [K00383; EC 1.8.1.7]
- UQCRFS1 (111553897): cytochrome b-c1 complex subunit Rieske, mitochondrial [K00411; EC 7.1.1.8]
- CYC1 (111523545): cytochrome c1, heme protein, mitochondrial isoform X1 [K00413]
- UQCRC1 (111555381): cytochrome b-c1 complex subunit 1, mitochondrial [K00414]
- UQCRC2 (111551163): cytochrome b-c1 complex subunit 2, mitochondrial [K00415]
- UQCRH (111548783): cytochrome b-c1 complex subunit 6, mitochondrial isoform X1 [K00416]
- UQCRB (111520885): cytochrome b-c1 complex subunit 7 isoform X1 [K00417]
- UQCRQ (111529388): cytochrome b-c1 complex subunit 8 [K00418]
- UQCR10 (111525372): cytochrome b-c1 complex subunit 9 isoform X1 [K00419]
- UQCR11 (111520664): cytochrome b-c1 complex subunit 10 [K00420]
- GYS1 (111520086): glycogen [starch] synthase, muscle isoform X1 [K00693; EC 2.4.1.11]
- GYS2 (111540567): glycogen [starch] synthase, liver [K00693; EC 2.4.1.11]
- GFPT2 (111528512): LOW QUALITY PROTEIN: glutamine--fructose-6-phosphate aminotransferase [isomerizing] 2 [K00820; EC 2.6.1.16]
- 111532112: glutamine--fructose-6-phosphate aminotransferase [isomerizing] 1 [K00820; EC 2.6.1.16]
- GFPT1 (111550528): glutamine--fructose-6-phosphate aminotransferase [isomerizing] 1 isoform X1 [K00820; EC 2.6.1.16]
- PDK3 (111536274): pyruvate dehydrogenase kinase, isozyme 3 isoform X1 [K00898; EC 2.7.11.2]
- PDK2 (111537565): pyruvate dehydrogenase kinase, isozyme 2 isoform X1 [K00898; EC 2.7.11.2]
- PDK4 (111552422): pyruvate dehydrogenase kinase, isozyme 4 [K00898; EC 2.7.11.2]
- PIK3CA (111521403): phosphatidylinositol 4,5-bisphosphate 3-kinase catalytic subunit alpha isoform [K00922; EC 2.7.1.153]
- PIK3CB (111523340): phosphatidylinositol 4,5-bisphosphate 3-kinase catalytic subunit beta isoform [K00922; EC 2.7.1.153]
- PIK3CD (111544647): phosphatidylinositol 4,5-bisphosphate 3-kinase catalytic subunit delta isoform isoform X1 [K00922; EC 2.7.1.153]
- PTEN (111551321): phosphatidylinositol 3,4,5-trisphosphate 3-phosphatase and dual-specificity protein phosphatase PTEN isoform X1 [K01110; EC 3.1.3.16, 3.1.3.48, 3.1.3.67]
- 111527592: LOW QUALITY PROTEIN: angiotensin-converting enzyme-like protein Ace3 [K01283; EC 3.4.15.1]
- ACE (111527614): angiotensin-converting enzyme isoform X1 [K01283; EC 3.4.15.1]
- CMA1 (111552948): chymase [K01329; EC 3.4.21.39]
- CTSD (111520563): cathepsin D [K01379; EC 3.4.23.5]
- REN (111522776): renin [K01380; EC 3.4.23.15]
- MMP2 (111541252): 72 kDa type IV collagenase isoform X1 [K01398; EC 3.4.24.24]
- MMP9 (111530012): matrix metalloproteinase-9 [K01403; EC 3.4.24.35]
- ATP5PB (111556045): ATP synthase F(0) complex subunit B1, mitochondrial [K02127]
- 111520690: ATP synthase F(0) complex subunit C1, mitochondrial-like [K02128]
- ATP5MC1 (111537284): ATP synthase F(0) complex subunit C1, mitochondrial [K02128]
- ATP5MC2 (111541923): LOW QUALITY PROTEIN: ATP synthase F(0) complex subunit C2, mitochondrial [K02128]
- ATP5MC3 (111542754): ATP synthase F(0) complex subunit C3, mitochondrial [K02128]
- 116418593: ATP synthase F(0) complex subunit C1, mitochondrial-like [K02128]
- ATP5PF (111524700): ATP synthase-coupling factor 6, mitochondrial [K02131]
- ATP5F1A (111539691): ATP synthase subunit alpha, mitochondrial [K02132]
- ATP5F1B (111541836): ATP synthase subunit beta, mitochondrial [K02133; EC 7.1.2.2]
- ATP5F1D (111526793): ATP synthase subunit delta, mitochondrial [K02134]
- ATP5F1E (111555678): ATP synthase subunit epsilon, mitochondrial [K02135]
- ATP5F1C (111554848): ATP synthase subunit gamma, mitochondrial [K02136]
- ATP5PO (111525460): ATP synthase subunit O, mitochondrial [K02137]
- ATP5PD (111542440): ATP synthase subunit d, mitochondrial [K02138]
- COX4I2 (111548228): cytochrome c oxidase subunit 4 isoform 2, mitochondrial [K02263]
- COX4I1 (111553886): cytochrome c oxidase subunit 4 isoform 1, mitochondrial isoform X1 [K02263]
- COX5A (111529701): cytochrome c oxidase subunit 5A, mitochondrial [K02264]
- 111528600: cytochrome c oxidase subunit 5B, mitochondrial [K02265]
- COX5B (111542216): cytochrome c oxidase subunit 5B, mitochondrial [K02265]
- COX6A2 (111525634): cytochrome c oxidase subunit 6A2, mitochondrial isoform X2 [K02266]
- COX6A1 (111537657): cytochrome c oxidase subunit 6A1, mitochondrial [K02266]
- COX6B2 (111521110): cytochrome c oxidase subunit 6B2 isoform X1 [K02267]
- 111527024: cytochrome c oxidase subunit 6B1 [K02267]
- COX6B1 (111529926): cytochrome c oxidase subunit 6B1 [K02267]
- 111520904: cytochrome c oxidase subunit 6C [K02268]
- 111524216: cytochrome c oxidase subunit 6C-like [K02268]
- 111525843: cytochrome c oxidase subunit 6C-like [K02268]
- 111534970: LOW QUALITY PROTEIN: cytochrome c oxidase subunit 6C-like [K02268]
- 111554066: cytochrome c oxidase subunit 6C [K02268]
- 111554207: cytochrome c oxidase subunit 6C-like [K02268]
- 113219478: cytochrome c oxidase subunit 6C-like [K02268]
- 113222372: cytochrome c oxidase subunit 6C-like [K02268]
- COX7A2L (111524186): cytochrome c oxidase subunit 7A-related protein, mitochondrial [K02270]
- COX7A2 (111547456): cytochrome c oxidase subunit 7A2, mitochondrial isoform X1 [K02270]
- 116418525: cytochrome c oxidase subunit 7A2, mitochondrial-like [K02270]
- COX7B (111536059): cytochrome c oxidase subunit 7B, mitochondrial [K02271]
- 111548777: cytochrome c oxidase subunit 7B, mitochondrial-like [K02271]
- COX7B2 (111550927): cytochrome c oxidase subunit 7B2, mitochondrial [K02271]
- 111531689: cytochrome c oxidase subunit 7C, mitochondrial-like [K02272]
- 111533949: cytochrome c oxidase subunit 7C, mitochondrial-like [K02272]
- 111539600: cytochrome c oxidase subunit 7C, mitochondrial-like [K02272]
- 111541635: cytochrome c oxidase subunit 7C, mitochondrial-like [K02272]
- 111542387: cytochrome c oxidase subunit 7C, mitochondrial-like [K02272]
- COX7C (111544463): cytochrome c oxidase subunit 7C, mitochondrial [K02272]
- 111547726: cytochrome c oxidase subunit 7C, mitochondrial-like [K02272]
- 111554227: cytochrome c oxidase subunit 7C, mitochondrial-like [K02272]
- 111554579: cytochrome c oxidase subunit 7C, mitochondrial-like [K02272]
- COX8A (111522480): cytochrome c oxidase subunit 8A, mitochondrial [K02273]
- COX8C (111538250): cytochrome c oxidase subunit 8C, mitochondrial [K02273]
- NFKB1 (111547971): nuclear factor NF-kappa-B p105 subunit isoform X1 [K02580]
- PIK3R1 (111539891): phosphatidylinositol 3-kinase regulatory subunit alpha isoform X1 [K02649]
- PIK3R3 (111548774): phosphatidylinositol 3-kinase regulatory subunit gamma [K02649]
- PIK3R2 (111554247): phosphatidylinositol 3-kinase regulatory subunit beta [K02649]
- PRKCA (111542503): protein kinase C alpha type isoform X1 [K02677; EC 2.7.11.13]
- GSK3B (111543871): glycogen synthase kinase-3 beta isoform X1 [K03083; EC 2.7.11.26]
- NDUFS1 (111547586): NADH-ubiquinone oxidoreductase 75 kDa subunit, mitochondrial isoform X2 [K03934; EC 7.1.1.2]
- 111532158: NADH dehydrogenase [ubiquinone] iron-sulfur protein 2, mitochondrial-like [K03935; EC 7.1.1.2]
- NDUFS2 (111543906): NADH dehydrogenase [ubiquinone] iron-sulfur protein 2, mitochondrial isoform X1 [K03935; EC 7.1.1.2]
- NDUFS3 (111544881): NADH dehydrogenase [ubiquinone] iron-sulfur protein 3, mitochondrial [K03936; EC 7.1.1.2]
- NDUFS4 (111541649): NADH dehydrogenase [ubiquinone] iron-sulfur protein 4, mitochondrial isoform X1 [K03937]
- NDUFS5 (111529589): NADH dehydrogenase [ubiquinone] iron-sulfur protein 5 [K03938]
- 111533893: NADH dehydrogenase [ubiquinone] iron-sulfur protein 5-like [K03938]
- 113219738: NADH dehydrogenase [ubiquinone] iron-sulfur protein 5-like [K03938]
- NDUFS6 (111546746): NADH dehydrogenase [ubiquinone] iron-sulfur protein 6, mitochondrial [K03939]
- NDUFS7 (111526808): NADH dehydrogenase [ubiquinone] iron-sulfur protein 7, mitochondrial isoform X1 [K03940; EC 7.1.1.2]
- NDUFS8 (111522454): NADH dehydrogenase [ubiquinone] iron-sulfur protein 8, mitochondrial isoform X1 [K03941; EC 7.1.1.2]
- NDUFV1 (111522229): NADH dehydrogenase [ubiquinone] flavoprotein 1, mitochondrial [K03942; EC 7.1.1.2]
- NDUFV2 (111553523): NADH dehydrogenase [ubiquinone] flavoprotein 2, mitochondrial isoform X4 [K03943; EC 7.1.1.2]
- NDUFV3 (111527268): NADH dehydrogenase [ubiquinone] flavoprotein 3, mitochondrial [K03944]
- 111534400: uncharacterized protein LOC111534400 [K03944]
- 111550654: NADH dehydrogenase [ubiquinone] 1 alpha subcomplex subunit 1 [K03945]
- NDUFA1 (113222333): NADH dehydrogenase [ubiquinone] 1 alpha subcomplex subunit 1 [K03945]
- NDUFA2 (111528048): NADH dehydrogenase [ubiquinone] 1 alpha subcomplex subunit 2 [K03946]
- 111530496: NADH dehydrogenase [ubiquinone] 1 alpha subcomplex subunit 3 [K03947]
- COXFA4L2 (111541817): NADH dehydrogenase [ubiquinone] 1 alpha subcomplex subunit 4-like 2 [K03948]
- 111543027: cytochrome c oxidase subunit NDUFA4 [K03948]
- 111549930: cytochrome c oxidase subunit NDUFA4 [K03948]
- COXFA4 (111551073): cytochrome c oxidase subunit NDUFA4 [K03948]
- 111543405: NADH dehydrogenase [ubiquinone] 1 alpha subcomplex subunit 5-like [K03949]
- NDUFA5 (111550191): NADH dehydrogenase [ubiquinone] 1 alpha subcomplex subunit 5 [K03949]
- NDUFA6 (111548932): NADH dehydrogenase [ubiquinone] 1 alpha subcomplex subunit 6 [K03950]
- NDUFA7 (111530270): NADH dehydrogenase [ubiquinone] 1 alpha subcomplex subunit 7 [K03951]
- NDUFA8 (111531360): NADH dehydrogenase [ubiquinone] 1 alpha subcomplex subunit 8 [K03952]
- NDUFA9 (111555913): NADH dehydrogenase [ubiquinone] 1 alpha subcomplex subunit 9, mitochondrial [K03953]
- NDUFA10 (111553739): NADH dehydrogenase [ubiquinone] 1 alpha subcomplex subunit 10, mitochondrial isoform X1 [K03954]
- 111521032: acyl carrier protein, mitochondrial [K03955]
- NDUFAB1 (111524218): acyl carrier protein, mitochondrial [K03955]
- 111528910: acyl carrier protein, mitochondrial-like [K03955]
- 111551947: acyl carrier protein, mitochondrial-like [K03955]
- 111534727: NADH dehydrogenase [ubiquinone] 1 alpha subcomplex subunit 11-like [K03956]
- 111543582: LOW QUALITY PROTEIN: NADH dehydrogenase [ubiquinone] 1 alpha subcomplex subunit 11-like [K03956]
- NDUFB1 (111538232): NADH dehydrogenase [ubiquinone] 1 beta subcomplex subunit 1 [K03957]
- 111555537: NADH dehydrogenase [ubiquinone] 1 beta subcomplex subunit 1 [K03957]
- NDUFB2 (111521523): NADH dehydrogenase [ubiquinone] 1 beta subcomplex subunit 2, mitochondrial [K03958]
- NDUFB3 (111547056): NADH dehydrogenase [ubiquinone] 1 beta subcomplex subunit 3 [K03959]
- 111554321: NADH dehydrogenase [ubiquinone] 1 beta subcomplex subunit 3-like [K03959]
- 111528036: NADH dehydrogenase [ubiquinone] 1 beta subcomplex subunit 4-like [K03960]
- 111528601: NADH dehydrogenase [ubiquinone] 1 beta subcomplex subunit 4-like [K03960]
- 111536590: NADH dehydrogenase [ubiquinone] 1 beta subcomplex subunit 4 [K03960]
- 111536667: NADH dehydrogenase [ubiquinone] 1 beta subcomplex subunit 4-like [K03960]
- 111541663: NADH dehydrogenase [ubiquinone] 1 beta subcomplex subunit 4-like [K03960]
- NDUFB4 (111543970): NADH dehydrogenase [ubiquinone] 1 beta subcomplex subunit 4 [K03960]
- NDUFB5 (111521398): NADH dehydrogenase [ubiquinone] 1 beta subcomplex subunit 5, mitochondrial isoform X1 [K03961]
- NDUFB6 (111537237): NADH dehydrogenase [ubiquinone] 1 beta subcomplex subunit 6 isoform X1 [K03962]
- NDUFB7 (111554324): NADH dehydrogenase [ubiquinone] 1 beta subcomplex subunit 7 [K03963]
- NDUFB8 (111538809): NADH dehydrogenase [ubiquinone] 1 beta subcomplex subunit 8, mitochondrial [K03964]
- NDUFB9 (111550747): NADH dehydrogenase [ubiquinone] 1 beta subcomplex subunit 9 [K03965]
- NDUFB10 (111524062): NADH dehydrogenase [ubiquinone] 1 beta subcomplex subunit 10 [K03966]
- 113220661: NADH dehydrogenase [ubiquinone] 1 beta subcomplex subunit 10-like [K03966]
- 111548191: NADH dehydrogenase [ubiquinone] 1 subunit C1, mitochondrial-like [K03967]
- NDUFC1 (111551949): NADH dehydrogenase [ubiquinone] 1 subunit C1, mitochondrial [K03967]
- 111552131: NADH dehydrogenase [ubiquinone] 1 subunit C1, mitochondrial-like [K03967]
- NDUFC2 (111540800): NADH dehydrogenase [ubiquinone] 1 subunit C2 [K03968]
- AGTR1 (111544725): type-1 angiotensin II receptor isoform X1 [K04166]
- TGFBR2 (111526524): TGF-beta receptor type-2 isoform X1 [K04388; EC 2.7.11.30]
- RAC1 (111530500): ras-related C3 botulinum toxin substrate 1 [K04392]
- MAPK10 (111530867): mitogen-activated protein kinase 10 isoform X1 [K04440; EC 2.7.11.24]
- MAPK9 (111535725): mitogen-activated protein kinase 9 isoform X1 [K04440; EC 2.7.11.24]
- MAPK8 (111554538): mitogen-activated protein kinase 8 isoform X1 [K04440; EC 2.7.11.24]
- MAPK12 (111532954): mitogen-activated protein kinase 12 [K04441; EC 2.7.11.24]
- MAPK14 (111542972): mitogen-activated protein kinase 14 isoform X1 [K04441; EC 2.7.11.24]
- MAPK13 (111542973): mitogen-activated protein kinase 13 isoform X1 [K04441; EC 2.7.11.24]
- MAPK11 (111549140): mitogen-activated protein kinase 11 isoform X1 [K04441; EC 2.7.11.24]
- AKT1 (111538340): RAC-alpha serine/threonine-protein kinase [K04456; EC 2.7.11.1]
- AKT3 (111545216): RAC-gamma serine/threonine-protein kinase isoform X1 [K04456; EC 2.7.11.1]
- AKT2 (111554120): RAC-beta serine/threonine-protein kinase isoform X1 [K04456; EC 2.7.11.1]
- SMAD2 (111539679): mothers against decapentaplegic homolog 2 isoform X1 [K04500]
- CAMK2G (111537843): calcium/calmodulin-dependent protein kinase type II subunit gamma isoform X1 [K04515; EC 2.7.11.17]
- CAMK2D (111547908): calcium/calmodulin-dependent protein kinase type II subunit delta isoform X1 [K04515; EC 2.7.11.17]
- CAMK2B (111552236): calcium/calmodulin-dependent protein kinase type II subunit beta isoform X1 [K04515; EC 2.7.11.17]
- CAMK2A (111552636): calcium/calmodulin-dependent protein kinase type II subunit alpha isoform X1 [K04515; EC 2.7.11.17]
- INS (111520623): insulin isoform X1 [K04526]
- INSR (111522649): insulin receptor [K04527; EC 2.7.10.1]
- TGFBR1 (111536462): TGF-beta receptor type-1 isoform X1 [K04674; EC 2.7.11.30]
- 111541933: transcription factor Sp1 isoform X1 [K04684]
- RELA (111522422): transcription factor p65 isoform X1 [K04735]
- RYR2 (111545297): ryanodine receptor 2 [K04962]
- PLN (111547289): phospholamban [K05852]
- ATP2A3 (111521323): sarcoplasmic/endoplasmic reticulum calcium ATPase 3 [K05853; EC 7.2.2.10]
- ATP2A1 (111526935): sarcoplasmic/endoplasmic reticulum calcium ATPase 1 isoform X1 [K05853; EC 7.2.2.10]
- ATP2A2 (111535997): sarcoplasmic/endoplasmic reticulum calcium ATPase 2 [K05853; EC 7.2.2.10]
- PLCB3 (111522292): 1-phosphatidylinositol 4,5-bisphosphate phosphodiesterase beta-3 [K05858; EC 3.1.4.11]
- PLCB2 (111524236): 1-phosphatidylinositol 4,5-bisphosphate phosphodiesterase beta-2 isoform X1 [K05858; EC 3.1.4.11]
- PLCB4 (111546451): 1-phosphatidylinositol 4,5-bisphosphate phosphodiesterase beta-4 [K05858; EC 3.1.4.11]
- PLCB1 (111546452): 1-phosphatidylinositol 4,5-bisphosphate phosphodiesterase beta-1 isoform X1 [K05858; EC 3.1.4.11]
- VDAC1 (111529272): voltage-dependent anion-selective channel protein 1 [K05862]
- SLC25A5 (111531447): ADP/ATP translocase 2 [K05863]
- SLC25A31 (111546286): ADP/ATP translocase 4 isoform X1 [K05863]
- SLC25A4 (111548487): ADP/ATP translocase 1 [K05863]
- 113219721: solute carrier family 25 (mitochondrial adenine nucleotide translocator), member 4/5/6/31 [K05863]
- 113219722: solute carrier family 25 (mitochondrial adenine nucleotide translocator), member 4/5/6/31 [K05863]
- 113220622: solute carrier family 25 (mitochondrial adenine nucleotide translocator), member 4/5/6/31 [K05863]
- 113225207: solute carrier family 25 (mitochondrial adenine nucleotide translocator), member 4/5/6/31 [K05863]
- PRKCD (111524359): protein kinase C delta type [K06068; EC 2.7.11.13]
- COL1A1 (111537568): collagen alpha-1(I) chain [K06236]
- COL1A2 (111552480): collagen alpha-2(I) chain [K06236]
- CD36 (111552397): platelet glycoprotein 4 [K06259]
- PPP1CA (111522255): serine/threonine-protein phosphatase PP1-alpha catalytic subunit [K06269; EC 3.1.3.16]
- PPP1CC (111536803): serine/threonine-protein phosphatase PP1-gamma catalytic subunit [K06269; EC 3.1.3.16]
- PPP1CB (111546019): serine/threonine-protein phosphatase PP1-beta catalytic subunit [K06269; EC 3.1.3.16]
- SLC2A4 (111521329): solute carrier family 2, facilitated glucose transporter member 4 [K07191]
- MTOR (111526309): serine/threonine-protein kinase mTOR isoform X1 [K07203; EC 2.7.11.1]
- PPARA (111548903): peroxisome proliferator-activated receptor alpha isoform X1 [K07294]
- SLC2A1 (111548717): solute carrier family 2, facilitated glucose transporter member 1 [K07299]
- RAC2 (111549042): ras-related C3 botulinum toxin substrate 2 [K07860]
- CYBA (111553835): cytochrome b-245 light chain [K08009]
- NCF2 (111536947): neutrophil cytosol factor 2 isoform X1 [K08010]
- NCF1 (111547038): neutrophil cytosol factor 1 isoform X1 [K08011]
- NCF4 (111549050): neutrophil cytosol factor 4 isoform X1 [K08012]
- CPT2 (111523578): carnitine O-palmitoyltransferase 2, mitochondrial [K08766; EC 2.3.1.21]
- PPIF (111537803): peptidyl-prolyl cis-trans isomerase F, mitochondrial [K09565; EC 5.2.1.8]
- AGT (111533277): angiotensinogen [K09821]
- NDUFB11 (111536395): NADH dehydrogenase [ubiquinone] 1 beta subcomplex subunit 11, mitochondrial [K11351]
- NDUFA12 (111553196): NADH dehydrogenase [ubiquinone] 1 alpha subcomplex subunit 12 isoform X1 [K11352]
- 113225083: NADH dehydrogenase [ubiquinone] 1 alpha subcomplex subunit 12 [K11352]
- NDUFA13 (111554285): NADH dehydrogenase [ubiquinone] 1 alpha subcomplex subunit 13 [K11353]
- TNNI3 (111521182): troponin I, cardiac muscle [K12044]
- NOS3 (111551457): nitric oxide synthase, endothelial isoform X1 [K13242; EC 1.14.13.39]
- TGFB1 (111554142): transforming growth factor beta-1 proprotein isoform X2 [K13375]
- TGFB2 (111537117): transforming growth factor beta-2 proprotein isoform X1 [K13376]
- TGFB3 (111555026): transforming growth factor beta-3 proprotein [K13377]
- VDAC2 (111537825): voltage-dependent anion-selective channel protein 2 isoform X1 [K15040]
- VDAC3 (111544092): voltage-dependent anion-selective channel protein 3 isoform X1 [K15041]
- IRS1 (111527547): insulin receptor substrate 1 [K16172]
- PTPA (111545857): serine/threonine-protein phosphatase 2A activator isoform X1 [K17605]
- TBC1D4 (111522306): TBC1 domain family member 4 isoform X1 [K17902]
- PRKCZ (111544572): protein kinase C zeta type isoform X1 [K18952; EC 2.7.11.13]
- CPT1B (111549110): carnitine O-palmitoyltransferase 1, muscle isoform [K19523; EC 2.3.1.21]
- PRKCB (111524197): protein kinase C beta type isoform X1 [K19662; EC 2.7.11.13]
- PRKCG (111530493): protein kinase C gamma type isoform X1 [K19663; EC 2.7.11.13]
- COL3A1 (111542815): collagen type III alpha [K19720]
- AGER (111528961): advanced glycosylation end product-specific receptor isoform X1 [K19722]
- CYBB (111536296): cytochrome b-245 heavy chain [K21421; EC 1.-.-.-]
- MPC1L (111536334): mitochondrial pyruvate carrier 1 [K22138]
- MPC1 (111550275): mitochondrial pyruvate carrier 1 [K22138]
- MPC2 (111539302): mitochondrial pyruvate carrier 2 [K22139]
- SMAD3 (111548349): mothers against decapentaplegic homolog 3 isoform X1 [K23605]
- PARP1 (111537070): poly [ADP-ribose] polymerase 1 [K24070; EC 2.4.2.30]
